Agrobacterium sp. 5Ca39

Carbohydrate-active enzymes of this genome, by CAZy family (locus or protein name [GenBank protein]).
Taxonomy ID: 2945056
Lineage: cellular organisms; Bacteria; Pseudomonadati; Pseudomonadota; Alphaproteobacteria; Hyphomicrobiales; Rhizobiaceae; Rhizobium/Agrobacterium group; Agrobacterium; unclassified Agrobacterium
Glycoside Hydrolases (GH) in 49 proteins; GlycosylTransferases (GT) in 54 proteins; Polysaccharide Lyases (PL) in 1 proteins; Carbohydrate Esterases (CE) in 4 proteins; Carbohydrate-Binding Modules (CBM) in 8 proteins

GH1 (1): CBBG39_40890 (BgL) [BDO34213.1]
GH2 (2): CBBG39_21760 [BDO32300.1]; CBBG39_10400 (ManA) [BDO31164.1]
GH3 (1): CBBG39_12550 [BDO31379.1]
GH4 (2): CBBG39_36180 (Mela_2) [BDO33742.1]; CBBG39_36130 (Mela_1) [BDO33737.1]
GH8 (1): CBBG39_33840 (CelC) [BDO33508.1]
GH10 (1): CBBG39_19710 (XynA) [BDO32095.1]
GH13 (3): CBBG39_27590 (AmyA) (fragment) [BDO32883.1]; CBBG39_02210 (Agla_1) [BDO30345.1]; CBBG39_19100 (Agla_2) [BDO32034.1]
GH16 (2): CBBG39_29450 (ExoK) [BDO33069.1]; CBBG39_43770 (ExsH) [BDO34501.1]
GH19 (1): CBBG39_05810 [BDO30705.1]
GH20 (1): CBBG39_21980 [BDO32322.1]
GH23 (4): CBBG39_39090 [BDO34033.1]; CBBG39_17350 [BDO31859.1]; CBBG39_06500 [BDO30774.1]; CBBG39_17300 (SlT) [BDO31854.1]
GH24 (1): CBBG39_44870 [BDO34611.1]
GH25 (2): CBBG39_26590 [BDO32783.1]; CBBG39_17380 (LyC) [BDO31862.1]
GH26 (1): CBBG39_33780 [BDO33502.1]
GH28 (2): CBBG39_34850 [BDO33609.1]; CBBG39_39530 (PicA) [BDO34077.1]
GH31 (1): CBBG39_34050 [BDO33529.1]
GH32 (1): CBBG39_05720 (CscA) [BDO30696.1]
GH33 (1): CBBG39_28170 [BDO32941.1]
GH51 (1): CBBG39_39250 (ArfA) [BDO34049.1]
GH102 (1): CBBG39_24430 (MltA) [BDO32567.1]
GH103 (4): CBBG39_17390 (Mltb_1) [BDO31863.1]; CBBG39_25160 (Mltb_2) [BDO32640.1]; CBBG39_45730 (Mltb_3) [BDO34697.1]; CBBG39_20930 [BDO32217.1]
GH105 (2): CBBG39_34860 [BDO33610.1]; CBBG39_39520 [BDO34076.1]
GH144 (1): CBBG39_31810 [BDO33305.1]
GH154 (1): CBBG39_39290 [BDO34053.1]
GHnc (5): CBBG39_20520 [BDO32176.1]; CBBG39_38360 [BDO33960.1]; CBBG39_43640 [BDO34488.1]; CBBG39_01990 [BDO30323.1]; CBBG39_05970 [BDO30721.1]
GT1 (2): CBBG39_21920 [BDO32316.1]; CBBG39_21940 (RedA) [BDO32318.1]
GT2 (17): CBBG39_29410 (ExoO) [BDO33065.1]; CBBG39_19720 (Exou_1) [BDO32096.1]; CBBG39_33760 [BDO33500.1]; CBBG39_29430 (ExoA) [BDO33067.1]; CBBG39_12750 [BDO31399.1]; CBBG39_01080 [BDO30232.1]; CBBG39_35500 (WbbL) [BDO33674.1]; CBBG39_33810 (CelA) [BDO33505.1]; CBBG39_28310 (fragment) [BDO32955.1]; CBBG39_29500 (Exou_2) [BDO33074.1]; CBBG39_29480 (ExoW) [BDO33072.1]; CBBG39_29420 (Exom_2) [BDO33066.1]; CBBG39_46140 (CrdS) [BDO34738.1]; CBBG39_43600 [BDO34484.1]; CBBG39_18330 [BDO31957.1]; CBBG39_35420 [BDO33666.1]; CBBG39_19730 (Exom_1) [BDO32097.1]
GT2+GTnc (1): CBBG39_35480 [BDO33672.1]
GT4 (11): CBBG39_43620 [BDO34486.1]; CBBG39_43710 [BDO34495.1]; CBBG39_43700 [BDO34494.1]; CBBG39_21930 (RedB) [BDO32317.1]; CBBG39_19120 [BDO32036.1]; CBBG39_34190 [BDO33543.1]; CBBG39_21850 [BDO32309.1]; CBBG39_02840 (MfpsA) [BDO30408.1]; CBBG39_43720 [BDO34496.1]; CBBG39_17960 (LpcC) [BDO31920.1]; CBBG39_08570 [BDO30981.1]
GT5 (2): CBBG39_29640 (Glga1) [BDO33088.1]; CBBG39_37120 (Glga2) [BDO33836.1]
GT19 (1): CBBG39_09980 (LpxB) [BDO31122.1]
GT21 (1): CBBG39_14370 (UgcG) [BDO31561.1]
GT25 (2): CBBG39_16820 [BDO31806.1]; CBBG39_14300 [BDO31554.1]
GT26 (1): CBBG39_19750 [BDO32099.1]
GT28 (1): CBBG39_17150 (MurG) [BDO31839.1]
GT30 (1): CBBG39_03220 (KdtA) [BDO30446.1]
GT32 (1): CBBG39_04670 [BDO30591.1]
GT35 (1): CBBG39_29670 (GlgP) [BDO33091.1]
GT51 (5): CBBG39_25280 (Pbpc_1) [BDO32652.1]; CBBG39_23180 (MtgA) [BDO32442.1]; CBBG39_05600 [BDO30684.1]; CBBG39_09530 (MrcA) [BDO31077.1]; CBBG39_44900 (Pbpc_2) [BDO34614.1]
GT84+GH189+GH94 (1): CBBG39_23280 (ChvB) [BDO32452.1]
GT119 (1): CBBG39_17160 (FtsW) [BDO31840.1]
GT121 (1): CBBG39_01120 (Exoq_1) [BDO30236.1]
GTnc (3): CBBG39_03480 [BDO30472.1]; CBBG39_02140 (TagA) (fragment) [BDO30338.1]; CBBG39_29440 (ExoL) [BDO33068.1]
PL15 (1): CBBG39_47770 [BDO34901.1]
CE4 (2): CBBG39_20220 [BDO32146.1]; CBBG39_19410 [BDO32065.1]
CE9 (1): CBBG39_22090 (NagA) [BDO32333.1]
CE11 (1): CBBG39_17050 (LpxC) [BDO31829.1]
CBM48+GH13 (4): CBBG39_31970 [BDO33321.1]; CBBG39_29660 (GlgB) [BDO33090.1]; CBBG39_29620 (GlgX) [BDO33086.1]; CBBG39_37100 [BDO33834.1]
CBM50 (3): CBBG39_45650 [BDO34689.1]; CBBG39_24700 [BDO32594.1]; CBBG39_06920 [BDO30816.1]
CBM50+CBM50 (1): CBBG39_12460 [BDO31370.1]